phospholipid desaturation

Organism: Citrullus lanatus subsp. vulgaris cv. Charleston Gray
Source: WatermelonCyc enzyme list, placed on PMN pathways by enzyme name (computationally predicted pathway/genome database)

Steps:
1. 1-oleoyl-2-oleoyl-phosphatidylcholine + dioxygen + 2 ferrocytochrome b5 + 2 H+ => 1-linoleoyl-2-oleoyl-phosphatidylcholine + 2 H2O + 2 ferricytochrome b5 (EC 1.14.19.22; RXN-8320)
   no enzyme is linked to this step in the database
2. 1-linoleoyl-2-oleoyl-phosphatidylcholine + dioxygen + 2 ferrocytochrome b5 + 2 H+ => 1-α-linolenoyl-2-oleoyl-phosphatidylcholine + 2 H2O + 2 ferricytochrome b5 (EC 1.14.19.25; RXN-8321)
   no enzyme is linked to this step in the database
3. 1-α-linolenoyl-2-oleoyl-phosphatidylcholine + dioxygen + 2 ferrocytochrome b5 + 2 H+ => 1-α-linolenoyl-2-linoleoyl-phosphatidylcholine + 2 H2O + 2 ferricytochrome b5 (EC 1.14.19.22; RXN-8330)
   no enzyme is linked to this step in the database
4. 1-oleoyl-2-oleoyl-phosphatidylcholine + dioxygen + 2 ferrocytochrome b5 + 2 H+ => 1-oleoyl-2-linoleoyl-phosphatidylcholine + 2 H2O + 2 ferricytochrome b5 (EC 1.14.19.22; RXN-8327)
   no enzyme is linked to this step in the database
5. 1-oleoyl-2-linoleoyl-phosphatidylcholine + dioxygen + 2 ferrocytochrome b5 + 2 H+ => 1-linoleoyl-2-linoleoyl-phosphatidylcholine + 2 H2O + 2 ferricytochrome b5 (EC 1.14.19.22; RXN-8322)
   no enzyme is linked to this step in the database
6. 1-linoleoyl-2-linoleoyl-phosphatidylcholine + dioxygen + 2 ferrocytochrome b5 + 2 H+ => 1-α-linolenoyl-2-linoleoyl-phosphatidylcholine + 2 H2O + 2 ferricytochrome b5 (EC 1.14.19.25; RXN-8323)
   no enzyme is linked to this step in the database
7. 1-α-linolenoyl-2-linoleoyl-phosphatidylcholine + dioxygen + 2 ferrocytochrome b5 + 2 H+ => 1-α-linolenoyl-2-α-linolenoyl-phosphatidylcholine + 2 H2O + 2 ferricytochrome b5 (EC 1.14.19.25; RXN-8331)
   no enzyme is linked to this step in the database
   follows step 3
8. 1-oleoyl-2-linoleoyl-phosphatidylcholine + dioxygen + 2 ferrocytochrome b5 + 2 H+ => 1-oleoyl-2-α-linolenoyl-phosphatidylcholine + 2 H2O + 2 ferricytochrome b5 (EC 1.14.19.25; RXN-8326)
   no enzyme is linked to this step in the database
   follows step 4
9. 1-oleoyl-2-α-linolenoyl-phosphatidylcholine + dioxygen + 2 ferrocytochrome b5 + 2 H+ => 1-linoleoyl-2-α-linolenoyl-phosphatidylcholine + 2 H2O + 2 ferricytochrome b5 (EC 1.14.19.22; RXN-8324)
   no enzyme is linked to this step in the database
10. 1-linoleoyl-2-oleoyl-phosphatidylcholine + dioxygen + 2 ferrocytochrome b5 + 2 H+ => 1-linoleoyl-2-linoleoyl-phosphatidylcholine + 2 H2O + 2 ferricytochrome b5 (EC 1.14.19.22; RXN-8328)
   no enzyme is linked to this step in the database
   follows step 1
11. 1-linoleoyl-2-linoleoyl-phosphatidylcholine + dioxygen + 2 ferrocytochrome b5 + 2 H+ => 1-linoleoyl-2-α-linolenoyl-phosphatidylcholine + 2 H2O + 2 ferricytochrome b5 (EC 1.14.19.25; RXN-8329)
   no enzyme is linked to this step in the database
   follows step 5
12. 1-linoleoyl-2-α-linolenoyl-phosphatidylcholine + dioxygen + 2 ferrocytochrome b5 + 2 H+ => 1-α-linolenoyl-2-α-linolenoyl-phosphatidylcholine + 2 H2O + 2 ferricytochrome b5 (EC 1.14.19.25; RXN-8325)
   no enzyme is linked to this step in the database
   follows step 9
13. 1-oleoyl-2-palmitoyl-phosphatidylglycerol + dioxygen + 2 reduced ferredoxin [iron-sulfur] cluster + 2 H+ => 1-linoleoyl-2-palmitoyl-phosphatidylglycerol + 2 H2O + 2 oxidized ferredoxin [iron-sulfur] cluster (EC 1.14.19.23; RXN-8316)
   enzyme: 1-18:1-2-16:0-phosphatidylglycerol desaturase, encoded by CLCG10G005490
14. 1-linoleoyl-2-palmitoyl-phosphatidylglycerol + dioxygen + 2 reduced ferredoxin [iron-sulfur] cluster + 2 H+ => 1-α-linolenoyl-2-palmitoyl-phosphatidylglycerol + 2 H2O + 2 oxidized ferredoxin [iron-sulfur] cluster (EC 1.14.19.35; RXN-8317)
   enzyme: 1-18:2-2-16:0-phosphatidylglycerol desaturase, encoded by CLCG10G005490
15. 1-α-linolenoyl-2-palmitoyl-phosphatidylglycerol + dioxygen + 2 reduced ferredoxin [iron-sulfur] cluster + 2 H+ => 1-α-linolenoyl-2-(3E)-hexadecenoyl-phosphatidylglycerol + 2 H2O + 2 oxidized ferredoxin [iron-sulfur] cluster (EC 1.14.19.43; RXN-8319)
   enzyme: 1-18:3-2-16:0-phosphatidylglycerol desaturase, encoded by CLCG10G005490
16. 1-oleoyl-2-palmitoyl-phosphatidylglycerol + dioxygen + 2 reduced ferredoxin [iron-sulfur] cluster + 2 H+ => 1-oleoyl-2-(3E)-hexadecenoyl-phosphatidylglycerol + 2 H2O + 2 oxidized ferredoxin [iron-sulfur] cluster (EC 1.14.19.43; RXN-1725)
   enzyme: 1-18:1-2-16:0-phosphatidylglycerol desaturase, encoded by CLCG10G005490
17. 1-oleoyl-2-(3E)-hexadecenoyl-phosphatidylglycerol + dioxygen + 2 reduced ferredoxin [iron-sulfur] cluster + 2 H+ => 1-linoleoyl-2-(3E)-hexadecenoyl-phosphatidylglycerol + 2 H2O + 2 oxidized ferredoxin [iron-sulfur] cluster (EC 1.14.19.23; RXN-1726)
   no enzyme is linked to this step in the database
18. 1-linoleoyl-2-palmitoyl-phosphatidylglycerol + dioxygen + 2 reduced ferredoxin [iron-sulfur] cluster + 2 H+ => 1-linoleoyl-2-(3E)-hexadecenoyl-phosphatidylglycerol + 2 H2O + 2 oxidized ferredoxin [iron-sulfur] cluster (EC 1.14.19.43; RXN-8318)
   enzyme: 1-18:2-2-16:0-phosphatidylglycerol desaturase, encoded by CLCG10G005490
   follows step 13
19. 1-linoleoyl-2-(3E)-hexadecenoyl-phosphatidylglycerol + dioxygen + 2 reduced ferredoxin [iron-sulfur] cluster + 2 H+ => 1-α-linolenoyl-2-(3E)-hexadecenoyl-phosphatidylglycerol + 2 H2O + 2 oxidized ferredoxin [iron-sulfur] cluster (EC 1.14.19.35; RXN-1727)
   no enzyme is linked to this step in the database
   follows step 17
20. 1-palmitoyl-2-oleoyl-phosphatidylcholine + dioxygen + 2 ferrocytochrome b5 + 2 H+ => 1-palmitoyl-2-linoleoyl-phosphatidylcholine + 2 H2O + 2 ferricytochrome b5 (EC 1.14.19.22; RXN-8360)
   no enzyme is linked to this step in the database
21. 1-palmitoyl-2-linoleoyl-phosphatidylcholine + dioxygen + 2 ferrocytochrome b5 + 2 H+ => 1-palmitoyl-2-α-linolenoyl-phosphatidylcholine + 2 H2O + 2 ferricytochrome b5 (EC 1.14.19.25; RXN-8361)
   no enzyme is linked to this step in the database

Genes (1): CLCG10G005490

Identifier: PWY-762
Synonyms: fatty acid desaturation; polyunsaturated phospholipid biosynthesis
Pathway class: Phospholipid Biosynthesis
Evidence in the reference record: experimental
References: PMID 10677432

Summary (from the reference record of this pathway):
Fatty acids constitute a major component of plant membranes in the form of glycerolipids, mainly phosphoglycerolipids and glycosylglycerolipids. The majority of them have C16 or C18 carbon chains and are attached to the sn-1 and sn-2 positions of the glycerol backbone. In Arabidopsis, the major fatty acids are C16:0, C16:1, C16:2, C16:3, C18:1, C18:2, and C18:3. Unsaturated fatty acids are significant to membrane functions such as photosynthesis and cold tolerance. C16:3 and C18:3 together make up more than 90% of the fatty acid content of monogalactosyldiacylglycerol (MGDG), a major glycosylglycerolipid of leaf chloroplast membranes. C18:1 is desaturated from C18:0 in the form of stearoyl-ACP (oleate biosynthesis I (plants)) and is subsequently incorporated into glycerolipids. The rest of the unsaturated fatty acids, C16:1, C16:2, C16:3, C18:2 and C18:3, on the other hand, are desaturated from C16:0 or C18:1 after C16:0 and C18:1 are incorporated into glycerolipids. These latter desaturation processes are catalyzed by membrane-bound fatty acid desaturases, and occur in chloroplasts and ER. Fatty acid desaturation is best studied in Arabidopsis using desaturase mutants. The desaturation of phosphatidylglycerol occurs in the chloroplast, and the desaturation of phosphatidylcholine occurs in the ER. Note that desaturation occurs on both sn-1 and sn-2 acyl chains, and that the order of the desaturation steps on one chain versus the other is not known. Here, all the possible steps are presented.
